L-lysine degradation via saccharopine pathway in Acanthamoeba castellanii str. Neff

Class: Amino-acid degradation. Proteins placed by automatic annotation (unreviewed entries).

Other members. Genes: ACA1_320830 (L8GT97)
